# Sulfur metabolism - Terasakiella halodenitrificans LRMN1-isolate
KEGG pathway thaf00920
Organism: Terasakiella halodenitrificans LRMN1-isolate (Prokaryotes > Bacteria > Alphaproteobacteria > Rhodospirillales)
Derived from the reference map by orthology, which does not show that the pathway is active here.
Only part of this genome's gene assignments is listed here.
Class: Metabolism > Energy metabolism

[Reactions]
* Sulfate <=> Adenylyl sulfate. ATP + Sulfate <=> Diphosphate + Adenylyl sulfate (R00529, EC 2.7.7.4). Catalysed by sulfate adenylyltransferase subunit 2: cysD (ACNI26_01520).
